RNA processing > organelle machinery > pre-mRNA splicing > plastidial RNA splicing > group-II intron splicing > ribonuclease (RNC1)
Tripterygium wilfordii, MapMan bin assignment (PLAZA 5.0)

Identifier: 16.11.4.1.1.2
Parent bin: RNA processing > organelle machinery > pre-mRNA splicing > plastidial RNA splicing > group-II intron splicing

Genes assigned to this bin (1):
- TWI09G0178
